L-valine biosynthesis in Cryptococcus deneoformans JEC21

Class: Amino-acid biosynthesis. Proteins placed by automatic annotation (unreviewed entries).

Sub-pathway: L-valine from pyruvate
Step 2 of 4: ketol-acid reductoisomerase (NADP(+)) (EC 1.1.1.86); ketol-acid reductoisomerase [NAD(P)(+)] (EC 1.1.1.383). Genes: CNF02480 (Q5KFA0)
  (2R)-2,3-dihydroxy-3-methylbutanoate + NADP(+) = (2S)-2-acetolactate + NADPH + H(+) [RHEA:22068]
  (2R,3R)-2,3-dihydroxy-3-methylpentanoate + NADP(+) = (S)-2-ethyl-2-hydroxy-3-oxobutanoate + NADPH + H(+) [RHEA:13493]
Step 3 of 4: dihydroxy-acid dehydratase (EC 4.2.1.9). Genes: CNH01530 (Q5KCL8)
  (2R)-2,3-dihydroxy-3-methylbutanoate = 3-methyl-2-oxobutanoate + H2O [RHEA:24809]
  (2R,3R)-2,3-dihydroxy-3-methylpentanoate = (S)-3-methyl-2-oxopentanoate + H2O [RHEA:27694]

Not placed at a step:
Other members. Genes: CNN01460 (Q5K716)
